One subsystem of [Clostridium]_celerecrescens_strain_152B_SEED_model (LuisSoares/MMinte), a genome-scale metabolic model of Lacrimispora celerecrescens: 7 reactions and 9 genes.
The model file names no subsystems; reactions are grouped by the subsystem or pathway that their identifiers have in BiGG, VMH, KEGG or MetaCyc, so a group may be only a fragment of its pathway.

1. UDP N acetylmuramoyl L alanyl D glutamate L lysine gamma ligase ADP forming, EC 6.3.2.7
   ATP + L-Lysine + UDP-N-acetylmuramoyl-L-alanyl-D-glutamate <-> ADP + Phosphate + H+ + UDP-N-acetylmuramoyl-L-alanyl-D-glutamyl-L-lysine  (cytosol_0)
   Genes: RefSeq.29354.3.JPME01000020.CDS.5260.5802.rev or fig|29354.3.peg.3257

2. Undecaprenyl-diphosphate phosphohydrolase, EC 3.6.1.27
   H2O + Bactoprenyl diphosphate -> Phosphate + 2 H+ + Undecaprenylphosphate  (cytosol_0)
   Genes: fig|29354.3.peg.1000 or fig|29354.3.peg.827

3. UDPMurAcoyl L Ala D gamma Glu L Lys D Ala D Ala undecaprenyl phosphate phospho N acetylmuramoyl pentapeptide transferase, EC 2.7.8.13
   Undecaprenylphosphate + UDPMurAc(oyl-L-Ala-D-gamma-Glu-L-Lys-D-Ala-D-Ala) <-> UMP + MurAc(oyl-L-Ala-D-gamma-Glu-L-Lys-D-Ala-D-Ala)-diphospho- undecaprenol  (cytosol_0)
   Genes: RefSeq.29354.3.JPME01000012.CDS.110382.111350.fwd or fig|29354.3.peg.1971

4. UDP N acetylmuramoyl L alanyl gamma D glutamyl meso 2 6 diaminopimeloyl D alanyl D alanine undecaprenyl phosphate phospho N acetylmuramoyl pentapeptide transferase, EC 2.7.8.13
   Undecaprenylphosphate + UDP-N-acetylmuramoyl-L-alanyl-D-glutamyl-6-carboxy-L-lysyl-D-alanyl- D-alanine <-> UMP + Undecaprenyl-diphospho-N-acetylmuramoyl-L-alanyl-D-glutamyl-meso-2-6-diaminopimeloyl-D-alanyl-D-alanine  (cytosol_0)
   Genes: RefSeq.29354.3.JPME01000012.CDS.110382.111350.fwd or fig|29354.3.peg.1971

5. UDP N acetyl D glucosamine undecaprenyl diphospho N acetylmuramoyl L alanyl gamma D glutamyl meso 2 6 diaminopimeloyl D alanyl D alanine 4 beta N acetylglucosaminlytransferase, EC 2.4.1.227
   UDP-N-acetylglucosamine + Undecaprenyl-diphospho-N-acetylmuramoyl-L-alanyl-D-glutamyl-meso-2-6-diaminopimeloyl-D-alanyl-D-alanine <-> UDP + Undecaprenyl-diphospho-N-acetylmuramoyl--N-acetylglucosamine-L-ala-D-glu-meso-2-6-diaminopimeloyl-D-ala-D-ala  (cytosol_0)
   Genes: fig|29354.3.peg.3948 or fig|29354.3.peg.2234

6. UDP N acetyl D glucosamine N acetyl alpha D muramyloyl L Ala gamma D Glu L Lys D Ala D Ala diphosphoundecaprenol 4 beta N acetylglucosaminlytransferase, EC 2.4.1.227
   UDP-N-acetylglucosamine + MurAc(oyl-L-Ala-D-gamma-Glu-L-Lys-D-Ala-D-Ala)-diphospho- undecaprenol <-> UDP + Undecaprenyl-diphospho-N-acetylmuramoyl-(N-acetylglucosamine)-L-alanyl-gamma-D-glutamyl-L-lysyl-D-alanyl-D-alanine  (cytosol_0)
   Genes: fig|29354.3.peg.3948 or fig|29354.3.peg.2234

7. Undecaprenyl diphospho N acetylmuramoyl N acetylglucosamine L alanyl gamma D glutamyl L lysyl D alanyl D alanine ammonia ligase ADP forming, EC 6.3.5.-
   ATP + NH3 + Undecaprenyl-diphospho-N-acetylmuramoyl-(N-acetylglucosamine)-L-alanyl-gamma-D-glutamyl-L-lysyl-D-alanyl-D-alanine -> ADP + Phosphate + H+ + Undecaprenyl-diphospho-N-acetylmuramoyl-(N-acetylglucosamine)-L-alanyl-D-isoglutaminyl-L-lysyl-D-alanyl-D-alanine  (cytosol_0)
   Genes: fig|29354.3.peg.1157

Subsystem: Peptidoglycan biosynthesis